Peptidoglycan biosynthesis in Verrucosispora sioxanthis

Class: Cell wall biogenesis. Proteins placed by automatic annotation (unreviewed entries).

Member: D-alanine--D-alanine ligase (EC 6.3.2.4). Genes: ddl (ENC19_05210, A0A6M1KQ85), ddl (ENC19_04010, A0A6M1KV36), ddl (ENC19_20705, A0A6M1L9N0)
  2 D-alanine + ATP = D-alanyl-D-alanine + ADP + phosphate + H(+) [RHEA:11224]
Member: UDP-N-acetylmuramate dehydrogenase (EC 1.3.1.98). Genes: murB (ENC19_17495, A0A6M1L7X3), murB (ENC19_19055, A0A6M1L8M8)
  UDP-N-acetyl-alpha-D-muramate + NADP(+) = UDP-N-acetyl-3-O-(1-carboxyvinyl)-alpha-D-glucosamine + NADPH + H(+) [RHEA:12248]
Member: UDP-N-acetylmuramoyl-L-alanine--D-glutamate ligase (EC 6.3.2.9); UDP-N-acetylmuramoyl-L-alanine--L-glutamate ligase (EC 6.3.2.53). Genes: murD2 (ENC19_17520, A0A6M1L7Y3)
  UDP-N-acetyl-alpha-D-muramoyl-L-alanine + D-glutamate + ATP = UDP-N-acetyl-alpha-D-muramoyl-L-alanyl-D-glutamate + ADP + phosphate + H(+) [RHEA:16429]
  UDP-N-acetyl-alpha-D-muramoyl-L-alanine + L-glutamate + ATP = UDP-N-acetyl-alpha-D-muramoyl-L-alanyl-L-glutamate + ADP + phosphate + H(+) [RHEA:58816]
Member: UDP-N-acetylglucosamine 1-carboxyvinyltransferase (EC 2.5.1.7). Genes: murA (ENC19_14015, A0A6M1L0K0), murA (ENC19_23530, A0A6M1LBA8)
  phosphoenolpyruvate + UDP-N-acetyl-alpha-D-glucosamine = UDP-N-acetyl-3-O-(1-carboxyvinyl)-alpha-D-glucosamine + phosphate [RHEA:18681]
Member: UDP-N-acetylmuramate--L-alanine ligase (EC 6.3.2.8). Genes: murC (ENC19_23030, A0A6M1LAN5)
  UDP-N-acetyl-alpha-D-muramate + L-alanine + ATP = UDP-N-acetyl-alpha-D-muramoyl-L-alanine + ADP + phosphate + H(+) [RHEA:23372]
Member: UDP-N-acetylmuramoyl-tripeptide--D-alanyl-D-alanine ligase (EC 6.3.2.10). Genes: murF (ENC19_23050, A0A6M1LAM1)
  D-alanyl-D-alanine + UDP-N-acetyl-alpha-D-muramoyl-L-alanyl-gamma-D-glutamyl-meso-2,6-diaminopimelate + ATP = UDP-N-acetyl-alpha-D-muramoyl-L-alanyl-gamma-D-glutamyl-meso-2,6-diaminopimeloyl-D-alanyl-D-alanine + ADP + phosphate + H(+) [RHEA:28374]
Member: phospho-N-acetylmuramoyl-pentapeptide-transferase (EC 2.7.8.13). Genes: mraY (ENC19_23045, A0A6M1LAL9)
  UDP-N-acetyl-alpha-D-muramoyl-L-alanyl-gamma-D-glutamyl-meso-2,6-diaminopimeloyl-D-alanyl-D-alanine + di-trans,octa-cis-undecaprenyl phosphate = di-trans,octa-cis-undecaprenyl diphospho-N-acetyl-alpha-D-muramoyl-L-alanyl-D-glutamyl-meso-2,6-diaminopimeloyl-D-alanyl-D-alanine + UMP [RHEA:28386]
Member: undecaprenyldiphospho-muramoylpentapeptide beta-N-acetylglucosaminyltransferase (EC 2.4.1.227). Genes: murG (ENC19_23035, A0A6M1LB36)
  di-trans,octa-cis-undecaprenyl diphospho-N-acetyl-alpha-D-muramoyl-L-alanyl-D-glutamyl-meso-2,6-diaminopimeloyl-D-alanyl-D-alanine + UDP-N-acetyl-alpha-D-glucosamine = di-trans,octa-cis-undecaprenyl diphospho-[N-acetyl-alpha-D-glucosaminyl-(1->4)]-N-acetyl-alpha-D-muramoyl-L-alanyl-D-glutamyl-meso-2,6-diaminopimeloyl-D-alanyl-D-alanine + UDP + H(+) [RHEA:31227]
Member: lipid II isoglutaminyl synthase (glutamine-hydrolyzing) (EC 6.3.5.13); glutaminase (EC 3.5.1.2). Genes: gatD (ENC19_23085, A0A6M1LAP5)
  beta-D-GlcNAc-(1->4)-Mur2Ac(oyl-L-Ala-gamma-D-Glu-L-Lys-D-Ala-D-Ala)-di-trans,octa-cis-undecaprenyl diphosphate + L-glutamine + ATP + H2O = beta-D-GlcNAc-(1->4)-Mur2Ac(oyl-L-Ala-D-isoglutaminyl-L-Lys-D-Ala-D-Ala)-di-trans,octa-cis-undecaprenyl diphosphate + L-glutamate + ADP + phosphate + H(+) [RHEA:57928]
  L-glutamine + H2O = L-glutamate + NH4(+) [RHEA:15889]
Member: lipid II isoglutaminyl synthase (glutamine-hydrolyzing) (EC 6.3.5.13). Genes: murT (ENC19_23080, A0A6M1LAP6)
  beta-D-GlcNAc-(1->4)-Mur2Ac(oyl-L-Ala-gamma-D-Glu-L-Lys-D-Ala-D-Ala)-di-trans,octa-cis-undecaprenyl diphosphate + L-glutamine + ATP + H2O = beta-D-GlcNAc-(1->4)-Mur2Ac(oyl-L-Ala-D-isoglutaminyl-L-Lys-D-Ala-D-Ala)-di-trans,octa-cis-undecaprenyl diphosphate + L-glutamate + ADP + phosphate + H(+) [RHEA:57928]
  beta-D-GlcNAc-(1->4)-Mur2Ac(oyl-L-Ala-gamma-D-Glu-L-Lys-D-Ala-D-Ala)-di-trans,octa-cis-undecaprenyl diphosphate + ATP = beta-D-GlcNAc-(1->4)-Mur2Ac(oyl-L-Ala-gamma-D-O-P-Glu-L-Lys-D-Ala-D-Ala)-di-trans,octa-cis-undecaprenyl diphosphate + ADP [RHEA:59488]
  beta-D-GlcNAc-(1->4)-Mur2Ac(oyl-L-Ala-gamma-D-O-P-Glu-L-Lys-D-Ala-D-Ala)-di-trans,octa-cis-undecaprenyl diphosphate + NH4(+) = beta-D-GlcNAc-(1->4)-Mur2Ac(oyl-L-Ala-D-isoglutaminyl-L-Lys-D-Ala-D-Ala)-di-trans,octa-cis-undecaprenyl diphosphate + phosphate + H(+) [RHEA:57932]
Member: UDP-N-acetyl-alpha-D-muramoyl-L-alanyl-L-glutamate epimerase (EC 5.1.1.23). Genes: murL (ENC19_17525, A0A6M1L7Y0)
  UDP-N-acetyl-alpha-D-muramoyl-L-alanyl-L-glutamate + ATP + H2O = UDP-N-acetyl-alpha-D-muramoyl-L-alanyl-D-glutamate + AMP + diphosphate + H(+) [RHEA:58812]
Other members. Genes: ENC19_04795 (A0A6M1KX61), ENC19_04790 (A0A6M1L1H7), ENC19_25225 (A0A6M1LBS8), ENC19_28370 (A0A6M1LDB9), ENC19_28500 (A0A6M1LDJ1)
